Glycerophospholipid metabolism in Ruegeria marina

Class: Membrane lipid metabolism. Proteins placed by automatic annotation (unreviewed entries).

Member: glycerol-3-phosphate dehydrogenase [NAD(P)(+)] (EC 1.1.1.94); glycerol-3-phosphate dehydrogenase (NAD(+)) (EC 1.1.1.8). Genes: gpsA (SAMN04488239_10925, A0A1G6WCJ5)
  sn-glycerol 3-phosphate + NAD(+) = dihydroxyacetone phosphate + NADH + H(+) [RHEA:11092]
  sn-glycerol 3-phosphate + NADP(+) = dihydroxyacetone phosphate + NADPH + H(+) [RHEA:11096]
